Pathway: RNA polymerase - Onychostruthus taczanowskii (white-rumped snowfinch)
KEGG pathway otc03020
Organism: Onychostruthus taczanowskii (white-rumped snowfinch) (Eukaryotes > Animals > Birds > Passeriformes)
Genes are placed on KEGG's reference pathway by orthology. The organism may not use every step.
Class: Genetic Information Processing > Transcription

Genes:
- POLR1A (121335155): DNA-directed RNA polymerase I subunit RPA1 [K02999; EC 2.7.7.6]
- POLR1H (121342770): DNA-directed RNA polymerase I subunit RPA12 [K03000]
- POLR1B (121346334): DNA-directed RNA polymerase I subunit RPA2 [K03002; EC 2.7.7.6]
- POLR1F (121343247): DNA-directed RNA polymerase I subunit RPA43 [K03004]
- POLR1E (121337715): DNA-directed RNA polymerase I subunit RPA49 [K03005]
- POLR2A (121340716): LOW QUALITY PROTEIN: DNA-directed RNA polymerase II subunit RPB1 [K03006; EC 2.7.7.6]
- POLR2L (121344880): DNA-directed RNA polymerases I, II, and III subunit RPABC5 [K03007]
- 121345747: DNA-directed RNA polymerase II subunit RPB11 [K03008]
- POLR2K (121340205): DNA-directed RNA polymerases I, II, and III subunit RPABC4 [K03009]
- POLR2B (121339943): DNA-directed RNA polymerase II subunit RPB2 [K03010; EC 2.7.7.6]
- POLR2C (121333767): DNA-directed RNA polymerase II subunit RPB3 [K03011]
- POLR2D (121342061): DNA-directed RNA polymerase II subunit RPB4 [K03012]
- POLR2E (121342521): DNA-directed RNA polymerases I, II, and III subunit RPABC1 [K03013]
- POLR2F (121342353): DNA-directed RNA polymerases I, II, and III subunit RPABC2 [K03014]
- POLR2H (121336668): DNA-directed RNA polymerases I, II, and III subunit RPABC3 [K03016]
- POLR2I (121340730): DNA-directed RNA polymerase II subunit RPB9 [K03017]
- POLR3A (121336053): DNA-directed RNA polymerase III subunit RPC1 [K03018; EC 2.7.7.6]
- POLR3K (121334399): DNA-directed RNA polymerase III subunit RPC11 [K03019]
- 121346450: DNA-directed RNA polymerases I and III subunit RPAC2 [K03020]
- POLR3B (121342351): DNA-directed RNA polymerase III subunit RPC2 isoform X1 [K03021; EC 2.7.7.6]
- POLR3H (121342438): DNA-directed RNA polymerase III subunit RPC8 [K03022]
- POLR3C (121335674): DNA-directed RNA polymerase III subunit RPC3 [K03023]
- POLR3GL (121335657): DNA-directed RNA polymerase III subunit RPC7 [K03024]
- POLR3F (121346354): DNA-directed RNA polymerase III subunit RPC6 [K03025]
- POLR3D (121346802): DNA-directed RNA polymerase III subunit RPC4 [K03026]
- POLR1C (121335796): DNA-directed RNA polymerases I and III subunit RPAC1 [K03027]
- POLR3E (121334485): DNA-directed RNA polymerase III subunit RPC5 [K14721]
- CRCP (121345842): DNA-directed RNA polymerase III subunit RPC9 [K25304]
